# Chromatin organisation > nucleosome remodeling > ISWI chromatin remodeling complexes > ISWI-CDM complex > component DDP

Organism: Glycine max
Source: MapMan bin assignment (PLAZA 5.0)

Genes assigned to this bin (6):
- LOC100791832 (DDT domain-containing protein PTM)
- LOC100794210 (DDT domain-containing protein PTM)
- LOC100796377 (DDT domain-containing protein PTM)
- LOC100800973 (DDT domain-containing protein PTM)
- LOC100808261 (DDT domain-containing protein PTM)
- LOC100808614 (DDT domain-containing protein PTM)

Identifier: 12.4.2.2.1
Parent bin: Chromatin organisation > nucleosome remodeling > ISWI chromatin remodeling complexes > ISWI-CDM complex
